Organism: Mus musculus (translated from human by orthology)
Evidence: text mining, prediction, high-throughput screens or automatic expansion of pathway diagrams; not curated as such by hand

Text-mined or predicted regulation:
- Transcription factors without a cited paper, each regulates transcription of [this gene product]: Ar [RegNetwork, TRED, DoRothEA confidence D]; Ctcf, Egr1, Foxa1, Gata3 [PAZAR, DoRothEA confidence D]

Target: Klk15
Identifier: Q3B856